Nonribosomal peptide structures - Clostridium sp. AWRP
KEGG pathway clos01054
Organism: Clostridium sp. AWRP (Prokaryotes > Bacteria > Clostridia > Clostridium)
Genes are placed on KEGG's reference pathway by orthology. The organism may not use every step.
Class: Metabolism > Metabolism of terpenoids and polyketides

[Genes]
* DMR38_05035: amino acid racemase [K01779; EC 5.1.1.13]
